One subsystem of AGORA2 Vibrio mimicus VM603, a genome-scale metabolic model of Vibrio mimicus VM603, version 2.01: 14 reactions and 26 genes.

1. ADP:alpha-D-aldose-1-phosphate adenylyltransferase
   ADP + beta-L-Aldose 1-phosphate <=> ADP-aldose + phosphate  (cytosol)
   Genes: DYA86_RS15680 [WP_000832885.1] or WP_001057932.1

2. Amide hydrolase
   Amide + H2O <=> R total + Ammonium  (cytosol)
   Genes: VMB_RS09075 or WP_001130848.1

3. cyclic 2,3-diphosphoglycerate synthase
   2,3-bisphosphonato-D-glycerate(5-) + ATP + H+ <=> ADP + Cyclic 2,3-bisphospho-D-glycerate + phosphate  (cytosol)
   Genes: WP_000619213.1 or VMB_RS17960

4. D-Glyceraldehyde 3-phosphate phosphatase
   L-arginine + Glyceraldehyde 3-phosphate <=> H+ + L-N2-(2-Carboxyethyl)arginine + phosphate  (cytosol)
   Genes: WP_000410589.1 or VMB_RS08460

5. Carboxylic Acid Dissociation, EC 4.2.1.1
   CO2 + H2O <=> H+ + Bicarbonate  (cytosol)
   Genes: WP_005509376.1 or VMB_RS10030 or VMB_RS02040 or can [WP_001114113.1]

6. Peptidylproline Cis-Trans-Isomerase, EC 5.2.1.8
   Peptidylproline-(Omega=0) <=> Peptidylproline-(Omega=180)  (cytosol)
   Genes: DYA86_RS09120 [WP_000005598.1] or WP_000969328.1

7. Methylated-DNA-[Protein]-Cysteine S-Methyltransferase, EC 2.1.1.63
   Protein-L-Cysteine + Dna-Containing-6-O-Methylguanine <=> Protein-S-Methyl-L-Cysteine + Dna-Containing-Guanine  (cytosol)
   Genes: VMB_RS14995 or WP_001205540.1

8. alcohol:NAD+ oxidoreductase
   2-Hydroxymethylnaphthalene + NAD+ <=> 2-Naphthaldehyde + H+ + NADH  (cytosol)
   Genes: WP_000486150.1 or WP_001103455.1 or VMB_RS10255

9. alcohol:NAD+ oxidoreductase
   1-Hydroxymethylnaphthalene + NAD+ <=> 1-Naphthaldehyde + H+ + NADH  (cytosol)
   Genes: VMB_RS10255 or WP_000486150.1 or WP_001103455.1

10. NAD+:peptide-diphthamide N-(ADP-D-ribosyl)transferase
   NAD+ + Peptide diphthamide <=> H+ + Nicotinamide + Peptide N-(ADP-D-ribosyl)diphthamide  (cytosol)
   Genes: VMB_RS17530 or WP_000281235.1

11. primary_alcohol:NAD+ oxidoreductase
   Primary alcohol + NAD+ <=> Aldehyde + H+ + NADH  (cytosol)
   Genes: WP_000486150.1 or WP_001103455.1 or VMB_RS10255

12. [Acetyl-CoA carboxylase] phosphate phosphohydrolase
   [Acetyl-CoA carboxylase] phosphate + H2O <=> [Acetyl-CoA carboxylase] + H+ + phosphate  (cytosol)
   Genes: WP_001174517.1

13. Peroxidase (Multiple Substrates), EC 1.11.1.21, 1.11.1.6, 1.11.1.7
   Hydrogen peroxide + methanol => formaldehyde + 2 H2O  (cytosol)
   Genes: (VMB_RS01330 or WP_001178462.1 or VMB_RS14075) or (VMB_RS14075 or DYA86_RS00170 [WP_000244651.1])

14. Secondary_alcohol:NAD+ oxidoreductase
   Secondary alcohol + NAD+ <=> H+ + Ketone + NADH  (cytosol)
   Genes: WP_000486150.1 or WP_001103455.1 or VMB_RS10255

Genes: DYA86_RS15680, WP_001057932.1, VMB_RS09075, WP_001130848.1, WP_000619213.1, VMB_RS17960, WP_000410589.1, VMB_RS08460, WP_005509376.1, VMB_RS10030, VMB_RS02040, can, DYA86_RS09120, WP_000969328.1, VMB_RS14995, WP_001205540.1, WP_000486150.1, WP_001103455.1, VMB_RS10255, VMB_RS17530, WP_000281235.1, WP_001174517.1, VMB_RS01330, WP_001178462.1, VMB_RS14075, DYA86_RS00170

Subsystem: Miscellaneous